DNA replication - Mycolicibacterium hassiacum
KEGG pathway mhas03030
Organism: Mycolicibacterium hassiacum (Prokaryotes > Bacteria > Actinomycetota > Mycolicibacterium)
Projected from a reference pathway through KEGG orthologs, so not all of it need apply to this organism.
Class: Genetic Information Processing > Replication and repair

[Genes]
* polC_1 (MHAS_00076): DNA polymerase III PolC-type [K02342; EC 2.7.7.7]
* polC_2 (MHAS_01516): DNA polymerase III PolC-type [K02342; EC 2.7.7.7]
* dnaQ (MHAS_03929): DNA polymerase III subunit epsilon [K02342; EC 2.7.7.7]
* dnaE1 (MHAS_02087): DNA polymerase III subunit alpha [K02337; EC 2.7.7.7]
* dnaX_2 (MHAS_03939): DNA polymerase III subunit gamma/tau [K02343; EC 2.7.7.7]
* dnaX_1 (MHAS_03847): DNA polymerase III subunit gamma/tau [K02341; EC 2.7.7.7]
* MHAS_01288: hypothetical protein [K02340; EC 2.7.7.7]
* dnaN (MHAS_04224): DNA polymerase III subunit beta [K02338; EC 2.7.7.7]
* dnaB (MHAS_04268): Replicative DNA helicase [K02314; EC 5.6.2.3]
* dnaG_2 (MHAS_01380): DNA primase [K02316; EC 2.7.7.101]
* ssb_1 (MHAS_01124): Single-stranded DNA-binding protein [K03111]
* ssb_2 (MHAS_04265): Single-stranded DNA-binding protein [K03111]
* rnhA (MHAS_03406): Ribonuclease HI [K03469; EC 3.1.26.4]
* pspA_1 (MHAS_01469): Phosphoserine phosphatase 1 [K22316; EC 3.1.26.4, 3.1.3.73]
* rnhB (MHAS_00999): Ribonuclease HII [K03470; EC 3.1.26.4]
* polA_2 (MHAS_01666): DNA polymerase I [K02335; EC 2.7.7.7]
* ligA (MHAS_00925): DNA ligase A [K01972; EC 6.5.1.2]
